Clusters of the STRING functional association network
Organism: Phoenix dactylifera
Each line gives the genes, then the name.

LOC103697255, LOC103709117, LOC103709632, LOC103719198, LOC103722670, LOC103700943 -> Pyroglutamyl peptidase, and CAAX-box protein maturation
LOC103701955, LOC103706002, LOC103707074, LOC103710820, LOC103713870, LOC103715282, LOC103715946, LOC103718044, LOC103718488, LOC103721620, LOC103722105, LOC103722776, LOC103722730, LOC103723029, LOC103701809, LOC103702607, LOC103715825, LOC103718108 -> Terpenoid backbone biosynthesis, and Proteoglycan biosynthetic process
LOC103701955, LOC103706002, LOC103707074, LOC103715282, LOC103715946, LOC103718044, LOC103718488, LOC103721620, LOC103722105, LOC103722776, LOC103701809, LOC103702607, LOC103718108 -> Terpenoid backbone biosynthesis
LOC103706002, LOC103715282, LOC103718488, LOC103721620, LOC103722105 -> Protein farnesylation, and CAAX prenyl protease N-terminal, five membrane helices
LOC103710820, LOC103713870, LOC103722730, LOC103723029, LOC103715825 -> Mixed, incl. Proteoglycan biosynthetic process, and CAAX-protein geranylgeranyltransferase complex
LOC103697033, LOC103701444, LOC103702736, LOC103703503, LOC103703978, LOC103704169, LOC103704279, LOC103704530, LOC103705632, LOC103705486, LOC103705720, LOC103706034, LOC103705988, LOC103706697, LOC103707123, LOC113460908, LOC103708396, LOC103708318, LOC103710639, LOC103710673, LOC103711148, LOC103711810, LOC103712529, LOC103713112, LOC103714114, LOC103714383, LOC103715160, LOC103716152, LOC103716598, LOC103716911, LOC103717627, LOC103718024, LOC103720484, LOC103720598, LOC103722343, LOC103722718, LOC103722607, LOC103723708, LOC103710684, LOC108510688, LOC103721389, LOC103723575, LOC103724032, LOC113462221, LOC103697227, LOC113462357, LOC103705258, LOC103720911, LOC103721405 -> Mixed, incl. Rhomboid family, and Protein transport by the Tat complex
LOC103697033, LOC103701444, LOC103702736, LOC103703503, LOC103703978, LOC103704169, LOC103704530, LOC103705632, LOC103705486, LOC103706034, LOC103705988, LOC103706697, LOC113460908, LOC103708396, LOC103711148, LOC103712529, LOC103713112, LOC103714383, LOC103715160, LOC103716152, LOC103716911, LOC103718024, LOC103720598, LOC103723708, LOC103724032, LOC103705258, LOC103721405 -> Rhomboid family, and Protein transport by the Tat complex
LOC103704530, LOC103705632, LOC103705486, LOC103705988, LOC103711148, LOC103713112, LOC103714383, LOC103715160, LOC103716911, LOC103718024 -> Protein transport by the Tat complex, and TatD related DNase
LOC103704530, LOC103705632, LOC103705988, LOC103715160, LOC103718024 -> Protein transport by the Tat complex
LOC103697033, LOC103701444, LOC103702736, LOC103703978, LOC103706034, LOC113460908, LOC103708396, LOC103712529, LOC103720598, LOC103724032, LOC103705258 -> Rhomboid family, and Eukaryotic integral membrane protein (DUF1751)
LOC103702736, LOC103703978, LOC103706034, LOC103708396, LOC103720598, LOC103724032 -> Eukaryotic integral membrane protein (DUF1751), and Rhomboid family
LOC103704279, LOC103705720, LOC103707123, LOC103708318, LOC103710639, LOC103710673, LOC103711810, LOC103714114, LOC103716598, LOC103717627, LOC103720484, LOC103722343, LOC103722718, LOC103722607, LOC103710684, LOC103723575, LOC113462221, LOC103697227, LOC113462357, LOC103720911 -> Mixed, incl. Signaling by ALK, and Niemann-Pick C1 N terminus
LOC103704279, LOC103705720, LOC103707123, LOC103708318, LOC103714114, LOC103716598, LOC103717627, LOC103720484, LOC103722607, LOC103710684, LOC103723575, LOC113462221, LOC103697227, LOC113462357, LOC103720911 -> Mixed, incl. Signaling by ALK, and Niemann-Pick C1 N terminus
LOC103707123, LOC103714114, LOC103716598, LOC103720484, LOC103722607, LOC103723575, LOC113462221, LOC103697227, LOC113462357, LOC103720911 -> Signaling by ALK, and Niemann-Pick C1 N terminus
LOC103714114, LOC103722607, LOC103723575, LOC103697227, LOC103720911 -> Signaling by ALK, and Niemann-Pick C1 N terminus
LOC103696128, LOC103696715, LOC103697752, LOC103697789, LOC103698522, LOC103698580, LOC103699359, LOC103699566, LOC103700726, LOC103701980, LOC103702673, LOC103702910, LOC103703194, LOC103704474, LOC103704553, LOC103705534, LOC103706508, LOC103706799, LOC103706812, LOC103707411, LOC103707359, LOC103708159, LOC103709864, LOC103710272, LOC103710733, LOC103711037, LOC103711225, LOC103711466, LOC103711508, LOC103712215, LOC103712584, LOC103712618, LOC103712900, LOC103714476, LOC103714957, LOC103715997, LOC103716289, LOC103716431, LOC103717363, LOC103718163, LOC103718549, LOC103720029, LOC103720091, LOC103721914, LOC103722336, LOC103722459, LOC103722905, LOC103722946, LOC103723627, LOC103701254, LOC103715197, LOC103719570, LOC103723850, LOC113461010, LOC103703584, LOC103708997, LOC103711672, LOC103715266, LOC103715659, LOC103720972 -> Mostly uncharacterized, incl. Notch signaling pathway, and Kinase inhibitor activity
LOC103696128, LOC103696715, LOC103697752, LOC103698522, LOC103698580, LOC103699359, LOC103699566, LOC103700726, LOC103701980, LOC103702673, LOC103703194, LOC103704474, LOC103704553, LOC103705534, LOC103706508, LOC103706799, LOC103706812, LOC103707411, LOC103707359, LOC103708159, LOC103709864, LOC103710272, LOC103710733, LOC103711037, LOC103711466, LOC103711508, LOC103712215, LOC103712584, LOC103712618, LOC103712900, LOC103714476, LOC103714957, LOC103716289, LOC103718163, LOC103720029, LOC103722336, LOC103722459, LOC103722905, LOC103722946, LOC103701254, LOC103715197, LOC103719570, LOC103723850, LOC113461010, LOC103708997, LOC103715266, LOC103715659, LOC103720972 -> Mostly uncharacterized, incl. Notch signaling pathway, and Protein of unknown function (DUF789)
LOC103696128, LOC103697752, LOC103698522, LOC103698580, LOC103699359, LOC103699566, LOC103701980, LOC103702673, LOC103703194, LOC103704474, LOC103704553, LOC103705534, LOC103706508, LOC103706799, LOC103707411, LOC103707359, LOC103708159, LOC103710272, LOC103710733, LOC103711037, LOC103711508, LOC103712215, LOC103712618, LOC103712900, LOC103714476, LOC103714957, LOC103718163, LOC103720029, LOC103722336, LOC103722905, LOC103722946, LOC103701254, LOC103715197, LOC103719570, LOC103723850, LOC103708997, LOC103720972 -> Mixed, incl. Notch signaling pathway, and Protein of unknown function (DUF789)
LOC103696128, LOC103697752, LOC103698522, LOC103702673, LOC103703194, LOC103704553, LOC103706508, LOC103707359, LOC103710272, LOC103711508, LOC103712618, LOC103714957, LOC103718163, LOC103720029, LOC103722336, LOC103722946, LOC103701254, LOC103715197, LOC103719570, LOC103723850, LOC103708997, LOC103720972 -> Mixed, incl. Protein of unknown function (DUF789), and Plant protein of unknown function (DUF641)
LOC103696128, LOC103697752, LOC103698522, LOC103702673, LOC103706508, LOC103707359, LOC103710272, LOC103711508, LOC103714957, LOC103718163, LOC103722336, LOC103719570, LOC103723850, LOC103708997 -> Mixed, incl. Plant protein of unknown function (DUF641), and Cellular response to UV-C
LOC103702673, LOC103706508, LOC103711508, LOC103714957, LOC103722336 -> Mixed, incl. Cellular response to UV-C, and Domain in ubiquitin-specific proteases.
LOC103697752, LOC103698522, LOC103719570, LOC103723850, LOC103708997 -> Mixed, incl. Protein of unknown function (DUF1666), and Domain of unknown function (DUF1995)
LOC103703194, LOC103712618, LOC103720029, LOC103701254, LOC103720972 -> Protein of unknown function (DUF789), and Hormone activity
LOC103698580, LOC103699359, LOC103699566, LOC103704474, LOC103705534, LOC103706799, LOC103707411, LOC103711037, LOC103712900, LOC103714476, LOC103722905 -> Notch signaling pathway, and Lumenal side of membrane
LOC103699359, LOC103704474, LOC103706799, LOC103711037, LOC103714476 -> Notch signaling pathway
LOC103696715, LOC103700726, LOC103706812, LOC103709864, LOC103711466, LOC113461010, LOC103715266 -> Cell killing, and Myosin tail binding
LOC103711225, LOC103715997, LOC103716431, LOC103717363, LOC103718549, LOC103720091, LOC103721914, LOC103723627, LOC103703584, LOC103711672 -> Mixed, incl. Kinase inhibitor activity, and P21-Rho-binding domain
LOC103715997, LOC103716431, LOC103717363, LOC103720091, LOC103703584 -> Mixed, incl. P21-Rho-binding domain, and Kinase inhibitor activity
LOC103711225, LOC103718549, LOC103721914, LOC103723627, LOC103711672 -> Mixed, incl. Kinase inhibitor activity
LOC103698841, LOC103700279, LOC103702049, LOC103702619, LOC103703535, LOC103703558, LOC103705541, LOC103708345, LOC103709158, LOC103709237, LOC103709429, LOC103709544, LOC103710330, LOC103710324, LOC103710494, LOC103711647, LOC103713802, LOC103713806, LOC103713805, LOC103713801, LOC103717337, LOC103718638, LOC103718724, LOC103718711, LOC103719380, LOC103719939, LOC103720888, LOC103723166, LOC103723165, LOC103698507, LOC103698347, LOC103698662, LOC103709582, LOC103715823, LOC103717921 -> 2OG-Fe(II) oxygenase superfamily
LOC103698841, LOC103700279, LOC103702049, LOC103703535, LOC103705541, LOC103708345, LOC103709158, LOC103709237, LOC103709429, LOC103709544, LOC103710330, LOC103710324, LOC103711647, LOC103713802, LOC103713806, LOC103713805, LOC103713801, LOC103717337, LOC103718638, LOC103718711, LOC103719380, LOC103720888, LOC103723166, LOC103723165, LOC103698507, LOC103698347, LOC103698662, LOC103709582, LOC103715823 -> 2OG-Fe(II) oxygenase superfamily
LOC103698841, LOC103700279, LOC103702049, LOC103703535, LOC103705541, LOC103708345, LOC103709158, LOC103709237, LOC103709429, LOC103709544, LOC103710330, LOC103710324, LOC103717337, LOC103718638, LOC103718711, LOC103719380, LOC103720888, LOC103723166, LOC103723165, LOC103698507, LOC103698347, LOC103698662, LOC103709582, LOC103715823 -> 2OG-Fe(II) oxygenase superfamily
LOC103700279, LOC103702049, LOC103703535, LOC103705541, LOC103708345, LOC103709158, LOC103709429, LOC103709544, LOC103710324, LOC103717337, LOC103718638, LOC103719380, LOC103720888, LOC103723166, LOC103698507, LOC103698347, LOC103698662, LOC103709582, LOC103715823 -> 2OG-Fe(II) oxygenase superfamily
LOC103700279, LOC103703535, LOC103705541, LOC103708345, LOC103709429, LOC103709544, LOC103710324, LOC103717337, LOC103720888, LOC103698507, LOC103698347, LOC103698662, LOC103709582, LOC103715823 -> Mixed, incl. S-glycoside biosynthetic process, and Coumarin biosynthetic process
LOC103700279, LOC103710324, LOC103720888, LOC103698662, LOC103709582 -> S-glycoside biosynthetic process, and Cellular response to potassium ion starvation
LOC103703535, LOC103708345, LOC103709429, LOC103709544, LOC103698347 -> S-glycoside biosynthetic process, and Regulation of defense response to insect
LOC103696368, LOC103697092, LOC103701020, LOC103701313, LOC103703401, LOC103704900, LOC103705744, LOC103709450, LOC103709678, LOC103710326, LOC103711747, LOC103715949, LOC103716836, LOC103717451, LOC103719376, LOC103720504, LOC103721240, LOC103721482, LOC103721426, LOC103722469, LOC103722846, LOC103722719, LOC103724327, LOC103702904, LOC103717366, LOC103704193 -> Diterpenoid biosynthesis, and Cytokinin dehydrogenase 1, FAD and cytokinin binding
LOC103701313, LOC103705744, LOC103709678, LOC103710326, LOC103711747, LOC103715949, LOC103719376, LOC103720504, LOC103721240, LOC103722846, LOC103724327, LOC103717366 -> Mixed, incl. Cis-zeatin O-beta-D-glucosyltransferase activity, and C-19 gibberellin 2-beta-dioxygenase activity
LOC103705744, LOC103710326, LOC103715949, LOC103719376, LOC103720504 -> Cis-zeatin O-beta-D-glucosyltransferase activity, and 9-cis-epoxycarotenoid dioxygenase activity
LOC103702454, LOC103709145, LOC103715796, LOC103716533, LOC103721574, LOC103715927 -> tyrosine-tRNA ligase activity, and phenylalanyl-tRNA aminoacylation
